Monobactam biosynthesis - Okeanomitos corallinicola
KEGG pathway ocf00261
Organism: Okeanomitos corallinicola (Prokaryotes > Bacteria > Cyanobacteriota > Okeanomitos)
Projected from a reference pathway through KEGG orthologs, so not all of it need apply to this organism.
Only part of this genome's gene assignments is listed here.
Class: Metabolism > Biosynthesis of other secondary metabolites

Reactions
  Sulfate => Adenylyl sulfate. ATP + Sulfate <=> Diphosphate + Adenylyl sulfate (R00529, EC 2.7.7.4). Catalysed by sulfate adenylyltransferase: sat (WJM97_07770).
  Pyruvate + L-Aspartate 4-semialdehyde => (2S,4S)-4-Hydroxy-2,3,4,5-tetrahydrodipicolinate. L-Aspartate 4-semialdehyde + Pyruvate <=> (2S,4S)-4-Hydroxy-2,3,4,5-tetrahydrodipicolinate + H2O (R10147, EC 4.3.3.7). Catalysed by 4-hydroxy-tetrahydrodipicolinate synthase: dapA (WJM97_12280).
  (2S,4S)-4-Hydroxy-2,3,4,5-tetrahydrodipicolinate => 2,3,4,5-Tetrahydrodipicolinate. 2,3,4,5-Tetrahydrodipicolinate + NAD+ + H2O <=> (2S,4S)-4-Hydroxy-2,3,4,5-tetrahydrodipicolinate + NADH + H+ (R04198, EC 1.17.1.8). Catalysed by 4-hydroxy-tetrahydrodipicolinate reductase: dapB (WJM97_04985).
  (2S,4S)-4-Hydroxy-2,3,4,5-tetrahydrodipicolinate => 2,3,4,5-Tetrahydrodipicolinate. 2,3,4,5-Tetrahydrodipicolinate + NADP+ + H2O <=> (2S,4S)-4-Hydroxy-2,3,4,5-tetrahydrodipicolinate + NADPH + H+ (R04199, EC 1.17.1.8). Catalysed by 4-hydroxy-tetrahydrodipicolinate reductase: dapB.
